Organism: Arenimonas caeni. Proteins placed by automatic annotation (unreviewed entries).

Member: preQ1 synthase (EC 1.7.1.13). Genes: queF (C6N40_10020, A0A2P6M7F3)
  7-aminomethyl-7-carbaguanine + 2 NADP(+) = 7-cyano-7-carbaguanine + 2 NADPH + 3 H(+) [RHEA:13409]
Member: tRNA-guanosine(34) preQ1 transglycosylase (EC 2.4.2.29). Genes: tgt (C6N40_01235, A0A2P6MCT6)
  7-aminomethyl-7-carbaguanine + guanosine(34) in tRNA = 7-aminomethyl-7-carbaguanosine(34) in tRNA + guanine [RHEA:24104]
Member: S-adenosylmethionine:tRNA ribosyltransferase-isomerase (EC 2.4.99.17). Genes: queA (C6N40_01240, A0A2P6MCR3)
  7-aminomethyl-7-carbaguanosine(34) in tRNA + S-adenosyl-L-methionine = epoxyqueuosine(34) in tRNA + adenine + L-methionine + 2 H(+) [RHEA:32155]
Member: epoxyqueuosine reductase (EC 1.17.99.6). Genes: queG (C6N40_10400, A0A2P6M769)
  epoxyqueuosine(34) in tRNA + AH2 = queuosine(34) in tRNA + A + H2O [RHEA:32159]

Pathway: tRNA-queuosine biosynthesis (trna modification) in Arenimonas caeni.
